Tricarboxylic acid cycle in Cochlearius cochlearius

Class: Carbohydrate metabolism. Proteins placed by automatic annotation (unreviewed entries).

Sub-pathway: isocitrate from oxaloacetate
Step 1 of 2: citrate synthase (unknown stereospecificity) (EC 2.3.3.16); citrate (Si)-synthase (EC 2.3.3.1). Genes: Cs (COCCOC_R04257, A0A7K8Q2N5)
  oxaloacetate + acetyl-CoA + H2O = citrate + CoA + H(+) [RHEA:16845]
Step 2 of 2: aconitate hydratase (EC 4.2.1.3). Genes: Aco2 (COCCOC_R06306, A0A7K8PEP6)
  citrate = D-threo-isocitrate [RHEA:10336]

Sub-pathway: succinate from succinyl-CoA (ligase route)
Step 1 of 1: succinate--CoA ligase (ADP-forming) (EC 6.2.1.5). Genes: Sucla2 (COCCOC_R12963, A0A7K8PUS1)
  succinate + ATP + CoA = succinyl-CoA + ADP + phosphate [RHEA:17661]
Step 1 of 1: succinate--CoA ligase (GDP-forming) (EC 6.2.1.4). Genes: Suclg2 (COCCOC_R06121, A0A7K8P4U7)
  GTP + succinate + CoA = succinyl-CoA + GDP + phosphate [RHEA:22120]

Sub-pathway: fumarate from succinate (eukaryal route)
Step 1 of 1: succinate dehydrogenase (EC 1.3.5.1). Genes: Sdhb (COCCOC_R11417, A0A7K8Q020)
  a quinone + succinate = fumarate + a quinol [RHEA:40523]

Sub-pathway: (S)-malate from fumarate
Step 1 of 1: fumarate hydratase (EC 4.2.1.2). Genes: Fh (COCCOC_R12920, A0A7K8PR14)
  (S)-malate = fumarate + H2O [RHEA:12460]
